Pathway: Citrate cycle (TCA cycle) - Halomonas profundus
KEGG pathway hpro00020
Organism: Halomonas profundus (Prokaryotes > Bacteria > other Gammaproteobacteria > Halomonas)
Genes are placed on KEGG's reference pathway by orthology. The organism may not use every step.
Class: Metabolism > Carbohydrate metabolism

The citrate cycle (TCA cycle, Krebs cycle) is an important aerobic pathway for the final steps of the oxidation of carbohydrates and fatty acids. The cycle starts with acetyl-CoA, the activated form of acetate, derived from glycolysis and pyruvate oxidation for carbohydrates and from beta oxidation of fatty acids. The two-carbon acetyl group in acetyl-CoA is transferred to the four-carbon compound of oxaloacetate to form the six-carbon compound of citrate. In a series of reactions two carbons in citrate are oxidized to CO2 and the reaction pathway supplies NADH for use in the oxidative phosphorylation and other metabolic processes. The pathway also supplies important precursor metabolites including 2-oxoglutarate. At the end of the cycle the remaining four-carbon part is transformed back to oxaloacetate. According to the genome sequence data, many organisms seem to lack genes for the full cycle, but contain genes for specific segments.

## Citrate cycle (TCA cycle, Krebs cycle) (module M00009, complete in this genome)
Step 1: Acetyl-CoA + Oxaloacetate <=> Citrate. Citrate + CoA <=> Acetyl-CoA + H2O + Oxaloacetate (R00351, EC 2.3.3.1, 2.3.3.5). Catalysed by citrate synthase: gltA (LMS44_06355); 2-methylcitrate synthase: prpC (LMS44_14445).
Step 2: Citrate <=> Isocitrate. Citrate <=> cis-Aconitate + H2O (R01325, EC 4.2.1.3). Catalysed by aconitate hydratase 2 / 2-methylisocitrate dehydratase: acnB (LMS44_12360); aconitate hydratase A / 2-methylisocitrate dehydratase: acnA (LMS44_18635). Then: Isocitrate <=> cis-Aconitate + H2O (R01900, EC 4.2.1.3). Catalysed by aconitate hydratase 2 / 2-methylisocitrate dehydratase: acnB; aconitate hydratase A / 2-methylisocitrate dehydratase: acnA. Alternatively: Citrate <=> Isocitrate (R01324, EC 4.2.1.3). Catalysed by aconitate hydratase 2 / 2-methylisocitrate dehydratase: acnB; aconitate hydratase A / 2-methylisocitrate dehydratase: acnA.
Step 3: Isocitrate => 2-Oxoglutarate. Isocitrate + NADP+ <=> Oxalosuccinate + NADPH + H+ (R01899, EC 1.1.1.42). Catalysed by isocitrate dehydrogenase: LMS44_06625. Then: Oxalosuccinate <=> 2-Oxoglutarate + CO2 (R00268, EC 1.1.1.42). Catalysed by isocitrate dehydrogenase: LMS44_06625. Alternatively: Isocitrate + NADP+ <=> 2-Oxoglutarate + CO2 + NADPH + H+ (R00267, EC 1.1.1.42). Catalysed by isocitrate dehydrogenase: LMS44_06625. Alternatively: Isocitrate + NAD+ <=> 2-Oxoglutarate + CO2 + NADH + H+ (R00709, EC 1.1.1.41). Catalysed by isocitrate dehydrogenase (NAD+): LMS44_16875.
Step 4: 2-Oxoglutarate + Enzyme N6-(lipoyl)lysine => [Dihydrolipoyllysine-residue succinyltransferase] S-succinyldihydrolipoyllysine. 2-Oxoglutarate + Thiamin diphosphate <=> 3-Carboxy-1-hydroxypropyl-ThPP + CO2 (R00621, EC 1.2.4.2). Catalysed by 2-oxoglutarate dehydrogenase E1 component: LMS44_06380. Then: 3-Carboxy-1-hydroxypropyl-ThPP + Enzyme N6-(lipoyl)lysine <=> [Dihydrolipoyllysine-residue succinyltransferase] S-succinyldihydrolipoyllysine + Thiamin diphosphate (R03316, EC 1.2.4.2). Catalysed by 2-oxoglutarate dehydrogenase E1 component: LMS44_06380. Alternatively: 2-Oxoglutarate + Enzyme N6-(lipoyl)lysine <=> [Dihydrolipoyllysine-residue succinyltransferase] S-succinyldihydrolipoyllysine + CO2 (R01700, EC 1.2.4.2). Catalysed by 2-oxoglutarate dehydrogenase E1 component: LMS44_06380.
Step 5: [Dihydrolipoyllysine-residue succinyltransferase] S-succinyldihydrolipoyllysine <=> Succinyl-CoA + Enzyme N6-(dihydrolipoyl)lysine. Succinyl-CoA + Enzyme N6-(dihydrolipoyl)lysine <=> CoA + [Dihydrolipoyllysine-residue succinyltransferase] S-succinyldihydrolipoyllysine (R02570, EC 2.3.1.61). Catalysed by 2-oxoglutarate dehydrogenase E2 component (dihydrolipoamide succinyltransferase): odhB (LMS44_06385).
Step 6: Enzyme N6-(dihydrolipoyl)lysine <=> Enzyme N6-(lipoyl)lysine. Enzyme N6-(dihydrolipoyl)lysine + NAD+ <=> Enzyme N6-(lipoyl)lysine + NADH + H+ (R07618, EC 1.8.1.4). Catalysed by dihydrolipoyl dehydrogenase: lpdA (LMS44_06390).
Step 7: Succinyl-CoA <=> Succinate. ATP + Succinate + CoA <=> ADP + Orthophosphate + Succinyl-CoA (R00405, EC 6.2.1.5). Catalysed by succinyl-CoA synthetase alpha subunit: sucD (LMS44_06400); succinyl-CoA synthetase beta subunit: sucC (LMS44_06395).
Step 8: Succinate <=> Fumarate. Quinone + Succinate <=> Hydroquinone + Fumarate (R02164, EC 1.3.5.1). Catalysed by succinate dehydrogenase flavoprotein subunit: sdhA (LMS44_06370); succinate dehydrogenase iron-sulfur subunit: LMS44_06375; succinate dehydrogenase cytochrome b subunit: sdhC (LMS44_06360); succinate dehydrogenase membrane anchor subunit: sdhD (LMS44_06365); succinate dehydrogenase flavoprotein subunit: frdA (LMS44_19975); succinate dehydrogenase iron-sulfur subunit: LMS44_19970; succinate dehydrogenase subunit C: LMS44_19965; succinate dehydrogenase subunit D: LMS44_19960.
Step 9: Fumarate <=> (S)-Malate. (S)-Malate <=> Fumarate + H2O (R01082, EC 4.2.1.2). Catalysed by fumarate hydratase, class I: LMS44_11180; fumarate hydratase, class II: LMS44_12515.
Step 10: (S)-Malate <=> Oxaloacetate. (S)-Malate + NAD+ <=> Oxaloacetate + NADH + H+ (R00342, EC 1.1.1.37). Catalysed by malate dehydrogenase: LMS44_07370.

## Pyruvate oxidation, pyruvate => acetyl-CoA (module M00307, complete in this genome)
Step 1: Pyruvate + Thiamin diphosphate => 2-(alpha-Hydroxyethyl)thiamine diphosphate. Pyruvate + Thiamin diphosphate <=> 2-(alpha-Hydroxyethyl)thiamine diphosphate + CO2 (R00014, EC 1.2.4.1). Catalysed by pyruvate dehydrogenase E1 component: aceE (LMS44_17625).
Step 2: 2-(alpha-Hydroxyethyl)thiamine diphosphate + Enzyme N6-(lipoyl)lysine <=> [Dihydrolipoyllysine-residue acetyltransferase] S-acetyldihydrolipoyllysine + Thiamin diphosphate (R03270, EC 1.2.4.1). Catalysed by pyruvate dehydrogenase E1 component: aceE.
Step 3: [Dihydrolipoyllysine-residue acetyltransferase] S-acetyldihydrolipoyllysine <=> Acetyl-CoA + Enzyme N6-(dihydrolipoyl)lysine. Acetyl-CoA + Enzyme N6-(dihydrolipoyl)lysine <=> CoA + [Dihydrolipoyllysine-residue acetyltransferase] S-acetyldihydrolipoyllysine (R02569, EC 2.3.1.12). Catalysed by pyruvate dehydrogenase E2 component (dihydrolipoyllysine-residue acetyltransferase): aceF (LMS44_17620).
  Alternative to steps 1-3: Pyruvate => Acetyl-CoA. Pyruvate + CoA + NAD+ <=> Acetyl-CoA + CO2 + NADH + H+ (R00209, EC 1.2.1.104). Catalysed by pyruvate dehydrogenase E1 component: aceE; dihydrolipoyl dehydrogenase: lpdA; pyruvate dehydrogenase E2 component (dihydrolipoyllysine-residue acetyltransferase): aceF.
Step 4: Enzyme N6-(dihydrolipoyl)lysine <=> Enzyme N6-(lipoyl)lysine. Reaction R07618 (lpdA), as in step 6 of module M00009.

## Further reactions
  Oxaloacetate => Phosphoenolpyruvate. ATP + Oxaloacetate <=> ADP + Phosphoenolpyruvate + CO2 (R00341, EC 4.1.1.49). Catalysed by phosphoenolpyruvate carboxykinase (ATP): LMS44_07245.

## Modules complete in this genome
  Citrate cycle, first carbon oxidation, oxaloacetate => 2-oxoglutarate (M00010)
  Citrate cycle, second carbon oxidation, 2-oxoglutarate => oxaloacetate (M00011)
  Citrate cycle (TCA cycle, Krebs cycle) (M00009)
  Pyruvate oxidation, pyruvate => acetyl-CoA (M00307)
  Methylcitrate cycle (M00982)
